Organism: Postia placenta MAD-698-R-SB12. Proteins placed by automatic annotation (unreviewed entries).

Other members. Genes: POSPLADRAFT_1049714 (A0A1X6MNJ0)

Pathway: D-erythroascorbate biosynthesis (cofactor biosynthesis) in Postia placenta MAD-698-R-SB12.
